EMBL GEMs Paracoccus aminophilus JCM 7686: Transport, Inner Membrane (part 1 of 2)
Organism: Paracoccus aminophilus JCM 7686
139 reactions and 135 genes.
The model file names no subsystems; reactions are grouped by the subsystem or pathway that their identifiers have in BiGG, VMH, KEGG or MetaCyc, so a group may be only a fragment of its pathway.

1. 1,2 diacylglycerol transport via flipping (periplasm to cytoplasm, n-C14:1)
   1,2-Diacyl-sn-glycerol (ditetradec-7-enoyl, n-C14:1) [periplasm] -> 1,2-Diacyl-sn-glycerol (ditetradec-7-enoyl, n-C14:1) [cytosol]

2. 2-Acyl-sn-glycero-3-phosphatidate (n-C14:1) transporter via facilitated diffusion (periplasm)
   2-tetradec-7-enoyl-sn-glycerol 3-phosphate [periplasm] -> 2-tetradec-7-enoyl-sn-glycerol 3-phosphate [cytosol]

3. 2-Acyl-sn-glycero-3-phosphoethanolamine (n-C14:0) transporter via facilitated diffusion (periplasm)
   2-Acyl-sn-glycero-3-phosphoethanolamine (n-C14:0) [periplasm] -> 2-Acyl-sn-glycero-3-phosphoethanolamine (n-C14:0) [cytosol]

4. 2-Acyl-sn-glycero-3-phosphoethanolamine (n-C14:1) transporter via facilitated diffusion (periplasm)
   2-Acyl-sn-glycero-3-phosphoethanolamine (n-C14:1) [periplasm] -> 2-Acyl-sn-glycero-3-phosphoethanolamine (n-C14:1) [cytosol]

5. 2-Acyl-sn-glycero-3-phosphoethanolamine (n-C16:0) transporter via facilitated diffusion (periplasm)
   2-Acyl-sn-glycero-3-phosphoethanolamine (n-C16:0) [periplasm] -> 2-Acyl-sn-glycero-3-phosphoethanolamine (n-C16:0) [cytosol]

6. 2-Acyl-sn-glycero-3-phosphoethanolamine (n-C16:1) transporter via facilitated diffusion (periplasm)
   2-Acyl-sn-glycero-3-phosphoethanolamine (n-C16:1) [periplasm] -> 2-Acyl-sn-glycero-3-phosphoethanolamine (n-C16:1) [cytosol]

7. 2-Acyl-sn-glycero-3-phosphoethanolamine (n-C18:0) transporter via facilitated diffusion (periplasm)
   2-Acyl-sn-glycero-3-phosphoethanolamine (n-C18:0) [periplasm] -> 2-Acyl-sn-glycero-3-phosphoethanolamine (n-C18:0) [cytosol]

8. 2-Acyl-sn-glycero-3-phosphoethanolamine (n-C18:1) transporter via facilitated diffusion (periplasm)
   2-Acyl-sn-glycero-3-phosphoethanolamine (n-C18:1) [periplasm] -> 2-Acyl-sn-glycero-3-phosphoethanolamine (n-C18:1) [cytosol]

9. 2-Acyl-sn-glycero-3-phosphoglycerol (n-C14:1) transporter via facilitated diffusion (periplasm)
   2-Acyl-sn-glycero-3-phosphoglycerol (n-C14:1) [periplasm] -> 2-Acyl-sn-glycero-3-phosphoglycerol (n-C14:1) [cytosol]

10. 2DHGLCNkt tpp
   H+ [periplasm] + 2-Dehydro-D-gluconate [periplasm] -> H+ [cytosol] + 2-Dehydro-D-gluconate [cytosol]

11. 4 hydroxyphenylacetate transport in via proton symport periplasm
   H+ [periplasm] + 4-Hydroxyphenylacetate [periplasm] -> H+ [cytosol] + 4-Hydroxyphenylacetate [cytosol]
   Genes: WP_020953151.1 or WP_084621206.1

12. Adenine transport via proton symport (reversible) (periplasm)
   Adenine [periplasm] + H+ [periplasm] <-> Adenine [cytosol] + H+ [cytosol]
   Genes: WP_020952114.1

13. Adenosine transport in via proton symport (periplasm)
   Adenosine [periplasm] + H+ [periplasm] <-> Adenosine [cytosol] + H+ [cytosol]

14. D-alanyl-D-alanine (DalaDala) transport via ABC system (periplasm)
   ATP [cytosol] + H2O [cytosol] + D-Alanyl-D-alanine [periplasm] -> ADP [cytosol] + D-Alanyl-D-alanine [cytosol] + H+ [cytosol] + Phosphate [cytosol]
   Genes: (WP_020950334.1 and WP_020950483.1 and WP_020952188.1 and WP_020953044.1 and WP_051201635.1) or (WP_020950890.1 and WP_020951038.1 and WP_020951040.1 and WP_020951041.1 and WP_020951042.1) or (WP_020951038.1 and WP_020951039.1 and WP_020951040.1 and WP_020951041.1 and WP_020951042.1)

15. L-asparagine reversible transport via proton symport (periplasm)
   L-Asparagine [periplasm] + H+ [periplasm] <-> L-Asparagine [cytosol] + H+ [cytosol]

16. Arsenite transporter via sodium antiport (periplasm)
   Arsenite [cytosol] + Sodium [periplasm] -> Sodium [cytosol] + Arsenite [periplasm]
   Genes: WP_041528296.1

17. L-aspartate transport via ABC system (periplasm), EC 3.6.3.21
   ATP [cytosol] + H2O [cytosol] + L-Aspartate [periplasm] -> ADP [cytosol] + L-Aspartate [cytosol] + H+ [cytosol] + Phosphate [cytosol]
   Genes: WP_020951847.1 and WP_020951848.1 and WP_020952805.1 and WP_020952806.1

18. Butanesulfonate transport via ABC system (periplasm)
   ATP [cytosol] + H2O [cytosol] + Butanesulfonate [periplasm] -> ADP [cytosol] + Butanesulfonate [cytosol] + H+ [cytosol] + Phosphate [cytosol]
   Genes: (WP_020950355.1 and WP_020952539.1 and WP_020952541.1) or (WP_020952451.1 and WP_020952452.1 and WP_020952453.1) or (WP_020952539.1 and WP_020952540.1 and WP_020952541.1) or (WP_020952539.1 and WP_020952541.1 and WP_020952983.1)

19. L-Cysteinylglycine (Cys-Gly) transport via ABC system (periplasm)
   ATP [cytosol] + H2O [cytosol] + Cys-Gly [periplasm] -> ADP [cytosol] + Cys-Gly [cytosol] + H+ [cytosol] + Phosphate [cytosol]
   Genes: (WP_020950890.1 and WP_020951038.1 and WP_020951040.1 and WP_020951041.1 and WP_020951042.1) or (WP_020951038.1 and WP_020951039.1 and WP_020951040.1 and WP_020951041.1 and WP_020951042.1)

20. Choline transport via ABC system (periplasm)
   ATP [cytosol] + H2O [cytosol] + Choline [periplasm] -> ADP [cytosol] + Choline [cytosol] + H+ [cytosol] + Phosphate [cytosol]
   Genes: (WP_020950562.1 and WP_020950565.1 and WP_020950567.1) or (WP_020950491.1 and WP_020952296.1 and WP_020952298.1 and WP_041528145.1) or (WP_020950492.1 and WP_020952297.1 and WP_041528145.1 and WP_051201641.1)

21. CO2 transporter via diffusion (periplasm)
   CO2 [periplasm] <-> CO2 [cytosol]
   Genes: none (spontaneous)

22. L-carnitine transport via ABC system (periplasm)
   ATP [cytosol] + H2O [cytosol] + L-Carnitine [periplasm] -> ADP [cytosol] + L-Carnitine [cytosol] + H+ [cytosol] + Phosphate [cytosol]
   Genes: WP_020950562.1 and WP_020950565.1 and WP_020950567.1

23. L-carnitine outward transport (H+ antiport)
   L-Carnitine [periplasm] + H+ [periplasm] <-> L-Carnitine [cytosol] + H+ [cytosol]
   Genes: WP_020950474.1

24. D-carnitine outward transport (H+ antiport)
   D-Carnitine [periplasm] + H+ [periplasm] <-> D-Carnitine [cytosol] + H+ [cytosol]
   Genes: WP_020950474.1

25. Chromate transport via ABC system (periplasm)
   ATP [cytosol] + H2O [cytosol] + Chromate [periplasm] -> ADP [cytosol] + H+ [cytosol] + Phosphate [cytosol] + Chromate [cytosol]
   Genes: WP_020949946.1 and WP_020949947.1 and WP_020949949.1 and WP_041527586.1

26. Crotonobetaine transport via ABC system (periplasm)
   ATP [cytosol] + H2O [cytosol] + Crotonobetaine [periplasm] -> ADP [cytosol] + Crotonobetaine [cytosol] + H+ [cytosol] + Phosphate [cytosol]

27. Cronobetaine outward transport (H+ antiport)
   Crotonobetaine [periplasm] + H+ [periplasm] <-> Crotonobetaine [cytosol] + H+ [cytosol]
   Genes: WP_020950474.1

28. D-alanine transport in via proton symport (periplasm)
   D-Alanine [periplasm] + H+ [periplasm] -> D-Alanine [cytosol] + H+ [cytosol]

29. D-arabinose transport via proton antiport (periplasm)
   H+ [periplasm] + D Arabinose [cytosol] -> H+ [cytosol] + D Arabinose [periplasm]
   Genes: WP_020951508.1 or WP_084621272.1

30. Ethanesulfonate transport via ABC system (periplasm)
   ATP [cytosol] + H2O [cytosol] + Ethanesulfonate [periplasm] -> ADP [cytosol] + Ethanesulfonate [cytosol] + H+ [cytosol] + Phosphate [cytosol]
   Genes: (WP_020952451.1 and WP_020952452.1 and WP_020952453.1) or (WP_020952451.1 and WP_020952452.1 and WP_020952966.1) or (WP_020952539.1 and WP_020952540.1 and WP_020952541.1)

31. Ethanol reversible transport via diffusion (periplasm)
   Ethanol [periplasm] <-> Ethanol [cytosol]
   Genes: none (spontaneous)

32. Fatty-acid--CoA ligase (isobutanoate transport via vectoral Co-A coupling)
   ATP [cytosol] + CoA [cytosol] + H+ [periplasm] + Isobutyrate [periplasm] -> AMP [cytosol] + H+ [cytosol] + Diphosphate [cytosol] + Isobutyryl-CoA [cytosol]
   Genes: WP_020952845.1

33. Fatty-acid--CoA ligase (butanoate transport via vectoral Co-A coupling)
   ATP [cytosol] + CoA [cytosol] + Butyrate (n-C4:0) [periplasm] + H+ [periplasm] -> AMP [cytosol] + Butanoyl-CoA [cytosol] + H+ [cytosol] + Diphosphate [cytosol]
   Genes: WP_020952845.1

34. Fatty-acid--CoA ligase (isovalerate transport via vectoral Co-A coupling)
   ATP [cytosol] + CoA [cytosol] + H+ [periplasm] + 3-Methylbutanoic acid [periplasm] -> AMP [cytosol] + H+ [cytosol] + Diphosphate [cytosol] + Isovaleryl-CoA [cytosol]
   Genes: WP_020952845.1

35. Iron (II) transport via ABC system (GTP) (periplasm)
   GTP [cytosol] + H2O [cytosol] + Fe2+ [periplasm] -> Fe2+ [cytosol] + GDP [cytosol] + H+ [cytosol] + Phosphate [cytosol]
   Genes: WP_020950371.1

36. Iron (III) transport via ABC system (GTP) (periplasm)
   GTP [cytosol] + H2O [cytosol] + Fe3+ [periplasm] -> Fe3+ [cytosol] + GDP [cytosol] + H+ [cytosol] + Phosphate [cytosol]
   Genes: WP_020950371.1

37. Enterochelin transport2 via ABC system periplasm
   ATP [cytosol] + Enterochelin [cytosol] + H2O [cytosol] -> ADP [cytosol] + H+ [cytosol] + Phosphate [cytosol] + Enterochelin [periplasm]
   Genes: WP_020952028.1

38. Enterochelin transport (secretion)
   Enterochelin [cytosol] + H+ [periplasm] -> H+ [cytosol] + Enterochelin [periplasm]
   Genes: WP_020952939.1

39. Sn-glycerol-3-phosphocholine transport via ABC system (periplasm)
   ATP [cytosol] + H2O [cytosol] + Sn-Glycero-3-phosphocholine [periplasm] -> ADP [cytosol] + Sn-Glycero-3-phosphocholine [cytosol] + H+ [cytosol] + Phosphate [cytosol]
   Genes: (WP_020950218.1 and WP_020950220.1 and WP_020950221.1 and WP_084621043.1) or (WP_020950218.1 and WP_020950220.1 and WP_020952558.1 and WP_084621043.1)

40. Sn-glycerol-3-phosphoethanolamine transport via ABC system (periplasm)
   ATP [cytosol] + H2O [cytosol] + Sn-Glycero-3-phosphoethanolamine [periplasm] -> ADP [cytosol] + Sn-Glycero-3-phosphoethanolamine [cytosol] + H+ [cytosol] + Phosphate [cytosol]
   Genes: (WP_020950218.1 and WP_020950220.1 and WP_020950221.1 and WP_084621043.1) or (WP_020950218.1 and WP_020950220.1 and WP_020952558.1 and WP_084621043.1)

41. Sn-glycerol-3-phosphoglycerol transport via ABC system (periplasm)
   ATP [cytosol] + H2O [cytosol] + Glycerophosphoglycerol [periplasm] -> ADP [cytosol] + Glycerophosphoglycerol [cytosol] + H+ [cytosol] + Phosphate [cytosol]
   Genes: (WP_020950218.1 and WP_020950220.1 and WP_020950221.1 and WP_084621043.1) or (WP_020950218.1 and WP_020950220.1 and WP_020952558.1 and WP_084621043.1)

42. Sn-glycerol-3-phosphoethanolamine transport via ABC system (periplasm)
   ATP [cytosol] + H2O [cytosol] + Sn-Glycero-3-phospho-1-inositol [periplasm] -> ADP [cytosol] + Sn-Glycero-3-phospho-1-inositol [cytosol] + H+ [cytosol] + Phosphate [cytosol]
   Genes: (WP_020950218.1 and WP_020950220.1 and WP_020950221.1 and WP_084621043.1) or (WP_020950218.1 and WP_020950220.1 and WP_020952558.1 and WP_084621043.1)

43. Sn-glycerol-3-phosphoserine transport via ABC system (periplasm)
   ATP [cytosol] + H2O [cytosol] + Glycerophosphoserine [periplasm] -> ADP [cytosol] + Glycerophosphoserine [cytosol] + H+ [cytosol] + Phosphate [cytosol]
   Genes: (WP_020950218.1 and WP_020950220.1 and WP_020950221.1 and WP_084621043.1) or (WP_020950218.1 and WP_020950220.1 and WP_020952558.1 and WP_084621043.1)

44. D-galactose transport via ABC system (periplasm), EC 3.6.3.17
   ATP [cytosol] + H2O [cytosol] + D-Galactose [periplasm] -> ADP [cytosol] + D-Galactose [cytosol] + H+ [cytosol] + Phosphate [cytosol]
   Genes: (WP_020951791.1 and WP_020951792.1 and WP_020951794.1 and WP_020953061.1) or (WP_020951791.1 and WP_020951792.1 and WP_020951794.1 and WP_041527416.1)

45. D-galacturonate transport via proton symport, reversible (periplasm)
   D-Galacturonate [periplasm] + H+ [periplasm] <-> D-Galacturonate [cytosol] + H+ [cytosol]
   Genes: WP_020951755.1

46. D-glucose transport via ABC system (periplasm), EC 3.6.3.17
   ATP [cytosol] + H2O [cytosol] + D-Glucose [periplasm] -> ADP [cytosol] + D-Glucose [cytosol] + H+ [cytosol] + Phosphate [cytosol]
   Genes: WP_020950590.1 and WP_020950591.1 and WP_020950592.1 and WP_020950593.1

47. D-glucuronate transport via proton symport, reversible (periplasm)
   D-Glucuronate [periplasm] + H+ [periplasm] <-> D-Glucuronate [cytosol] + H+ [cytosol]
   Genes: WP_020951755.1

48. L-glutamine transport via ABC system (periplasm), EC 3.6.3.21
   ATP [cytosol] + H2O [cytosol] + L-Glutamine [periplasm] -> ADP [cytosol] + L-Glutamine [cytosol] + H+ [cytosol] + Phosphate [cytosol]
   Genes: (WP_020950172.1 and WP_020950173.1) or (WP_020949943.1 and WP_020949944.1 and WP_020949945.1)

49. L-glutamate transport via ABC system (periplasm), EC 3.6.3.21
   ATP [cytosol] + H2O [cytosol] + L-Glutamate [periplasm] -> ADP [cytosol] + L-Glutamate [cytosol] + H+ [cytosol] + Phosphate [cytosol]
   Genes: WP_020951847.1 and WP_020951848.1 and WP_020952805.1 and WP_020952806.1

50. Glycine betaine transport via ABC system (periplasm)
   ATP [cytosol] + H2O [cytosol] + Glycine betaine [periplasm] -> ADP [cytosol] + Glycine betaine [cytosol] + H+ [cytosol] + Phosphate [cytosol]
   Genes: (WP_020952297.1 and WP_020952298.1) or (WP_020949620.1 and WP_020949621.1 and WP_020949623.1) or (WP_020950562.1 and WP_020950565.1 and WP_020950567.1) or (WP_020950491.1 and WP_020952296.1 and WP_020952298.1 and WP_041528145.1) or (WP_020950492.1 and WP_020952297.1 and WP_041528145.1 and WP_051201641.1)

51. Glycine betaine transport via proton symport (periplasm)
   Glycine betaine [periplasm] + H+ [periplasm] -> Glycine betaine [cytosol] + H+ [cytosol]
   Genes: WP_020950474.1

52. Sn-Glycerol 2-phosphate transport via ABC system (periplasm)
   ATP [cytosol] + H2O [cytosol] + Glycerol 2-phosphate [periplasm] -> ADP [cytosol] + Glycerol 2-phosphate [cytosol] + H+ [cytosol] + Phosphate [cytosol]
   Genes: (WP_020950218.1 and WP_020950220.1 and WP_020950221.1 and WP_084621043.1) or (WP_020950218.1 and WP_020950220.1 and WP_020952558.1 and WP_084621043.1)

53. Sn-Glycerol 3-phosphate transport via ABC system (periplasm), EC 3.6.3.20
   ATP [cytosol] + H2O [cytosol] + Glycerol 3-phosphate [periplasm] -> ADP [cytosol] + Glycerol 3-phosphate [cytosol] + H+ [cytosol] + Phosphate [cytosol]
   Genes: (WP_020950218.1 and WP_020950220.1 and WP_020950221.1 and WP_084621043.1) or (WP_020950218.1 and WP_020950220.1 and WP_020952558.1 and WP_084621043.1)

54. Glycolate transport via proton symport, reversible (periplasm)
   Glycolate [periplasm] + H+ [periplasm] <-> Glycolate [cytosol] + H+ [cytosol]
   Genes: WP_020951503.1

55. Glycerol transport via channel (periplasm)
   Glycerol [cytosol] <-> Glycerol [periplasm]
   Genes: none (spontaneous)

56. Guanosine transport in via proton symport (periplasm)
   Guanosine [periplasm] + H+ [periplasm] -> Guanosine [cytosol] + H+ [cytosol]

57. H2O transport via diffusion (periplasm)
   H2O [periplasm] <-> H2O [cytosol]
   Genes: WP_020953036.1 (can also be spontaneous)

58. Hexanoate transport via proton symport, reversible (periplasm)
   H+ [periplasm] + Hexanoate (n-C6:0) [periplasm] <-> H+ [cytosol] + Hexanoate (n-C6:0) [cytosol]

59. L-histidine transport via ABC system (periplasm), EC 3.6.3.21
   ATP [cytosol] + H2O [cytosol] + L-Histidine [periplasm] -> ADP [cytosol] + H+ [cytosol] + L-Histidine [cytosol] + Phosphate [cytosol]
   Genes: (WP_020950172.1 and WP_020950173.1) or (WP_020950694.1 and WP_020951407.1 and WP_020951408.1 and WP_020952876.1) or (WP_020950694.1 and WP_020951407.1 and WP_020951409.1 and WP_020952876.1) or (WP_020951059.1 and WP_020951407.1 and WP_020951408.1 and WP_020952876.1) or (WP_020951847.1 and WP_020951848.1 and WP_020952805.1 and WP_020952806.1)

60. L-histidine reversible transport via proton symport (periplasm)
   H+ [periplasm] + L-Histidine [periplasm] <-> H+ [cytosol] + L-Histidine [cytosol]

61. L-isoleucine transport via ABC system (periplasm)
   ATP [cytosol] + H2O [cytosol] + L-Isoleucine [periplasm] -> ADP [cytosol] + H+ [cytosol] + L-Isoleucine [cytosol] + Phosphate [cytosol]
   Genes: (WP_020951847.1 and WP_020951848.1 and WP_020952805.1 and WP_020952806.1) or (WP_020949883.1 and WP_020949884.1 and WP_020949886.1 and WP_041527150.1 and WP_041527151.1) or (WP_020949883.1 and WP_020949884.1 and WP_020953117.1 and WP_020953118.1 and WP_020953119.1)

62. Isethionate transport via ABC system (periplasm)
   ATP [cytosol] + H2O [cytosol] + Isethionic acid [periplasm] -> ADP [cytosol] + H+ [cytosol] + Isethionic acid [cytosol] + Phosphate [cytosol]
   Genes: (WP_020950355.1 and WP_020952539.1 and WP_020952541.1) or (WP_020952451.1 and WP_020952452.1 and WP_020952453.1) or (WP_020952451.1 and WP_020952452.1 and WP_020952966.1) or (WP_020952539.1 and WP_020952540.1 and WP_020952541.1) or (WP_020952539.1 and WP_020952541.1 and WP_020952983.1)

63. KDO(2)-lipid IV A transport via ABC system (periplasm)
   ATP [cytosol] + H2O [cytosol] + KDO(2)-lipid IV(A) [cytosol] -> ADP [cytosol] + H+ [cytosol] + Phosphate [cytosol] + KDO(2)-lipid IV(A) [periplasm]
   Genes: WP_020949286.1 or WP_020951907.1

64. L-leucine transport via ABC system (periplasm)
   ATP [cytosol] + H2O [cytosol] + L-Leucine [periplasm] -> ADP [cytosol] + H+ [cytosol] + L-Leucine [cytosol] + Phosphate [cytosol]
   Genes: (WP_020949883.1 and WP_020950792.1 and WP_020952208.1 and WP_084621297.1) or (WP_020951847.1 and WP_020951848.1 and WP_020952805.1 and WP_020952806.1) or (WP_020949883.1 and WP_020949884.1 and WP_020949886.1 and WP_041527150.1 and WP_041527151.1) or (WP_020949883.1 and WP_020949884.1 and WP_020950792.1 and WP_020952208.1 and WP_020953117.1) or (WP_020949883.1 and WP_020949884.1 and WP_020953117.1 and WP_020953118.1 and WP_020953119.1) or (WP_020949883.1 and WP_020950792.1 and WP_020952208.1 and WP_020953117.1 and WP_084621297.1)

65. Methanol reversible transport via diffusion (periplasm)
   Methanol [periplasm] <-> Methanol [cytosol]
   Genes: none (spontaneous)

66. L-methionine transport via ABC system (periplasm)
   ATP [cytosol] + H2O [cytosol] + L-Methionine [periplasm] -> ADP [cytosol] + H+ [cytosol] + L-Methionine [cytosol] + Phosphate [cytosol]
   Genes: (WP_020949678.1 and WP_020949679.1) or (WP_020949677.1 and WP_020949678.1 and WP_020949679.1) or (WP_020951847.1 and WP_020951848.1 and WP_020952805.1 and WP_020952806.1)

67. Manganese (Mn+2) transport in via proton symport (periplasm)
   H+ [periplasm] + Mn2+ [periplasm] -> H+ [cytosol] + Mn2+ [cytosol]
   Genes: WP_020949463.1

68. Methanesulfonate transport via ABC system (periplasm)
   ATP [cytosol] + H2O [cytosol] + Methanesulfonate [periplasm] -> ADP [cytosol] + H+ [cytosol] + Methanesulfonate [cytosol] + Phosphate [cytosol]
   Genes: (WP_020952451.1 and WP_020952452.1 and WP_020952453.1) or (WP_020952451.1 and WP_020952452.1 and WP_020952966.1) or (WP_020952539.1 and WP_020952540.1 and WP_020952541.1)

69. Oxalate:Formate antiporter (periplasm)
   Formate [cytosol] + Oxalate [periplasm] <-> Oxalate [cytosol] + Formate [periplasm]
   Genes: WP_020952763.1

70. Phosphatidate transport via ABC system (n-C12:0, periplasm)
   ATP [cytosol] + H2O [cytosol] + 1,2-didodecanoyl-sn-glycerol 3-phosphate [cytosol] -> ADP [cytosol] + H+ [cytosol] + Phosphate [cytosol] + 1,2-didodecanoyl-sn-glycerol 3-phosphate [periplasm]
   Genes: WP_020949286.1 or WP_020951907.1

71. Phosphatidate transport via ABC system (n-C14:0, periplasm)
   ATP [cytosol] + H2O [cytosol] + 1,2-ditetradecanoyl-sn-glycerol 3-phosphate [cytosol] -> ADP [cytosol] + H+ [cytosol] + Phosphate [cytosol] + 1,2-ditetradecanoyl-sn-glycerol 3-phosphate [periplasm]
   Genes: WP_020949286.1 or WP_020951907.1

72. Phosphatidate transport via ABC system (n-C14:1, periplasm)
   ATP [cytosol] + H2O [cytosol] + 1,2-ditetradec-7-enoyl-sn-glycerol 3-phosphate [cytosol] -> ADP [cytosol] + H+ [cytosol] + Phosphate [cytosol] + 1,2-ditetradec-7-enoyl-sn-glycerol 3-phosphate [periplasm]
   Genes: WP_020949286.1 or WP_020951907.1